Organism: Stachybotrys chlorohalonatus IBT 40285. Proteins placed by automatic annotation (unreviewed entries).

Sub-pathway: L-valine from pyruvate
Step 1 of 4: acetolactate synthase (EC 2.2.1.6). Genes: S40285_03735 (A0A084QJ16)
  2 pyruvate + H(+) = (2S)-2-acetolactate + CO2 [RHEA:25249]
Step 2 of 4: ketol-acid reductoisomerase (NADP(+)) (EC 1.1.1.86); ketol-acid reductoisomerase [NAD(P)(+)] (EC 1.1.1.383). Genes: S40285_01258 (A0A084QQY0)
  (2R)-2,3-dihydroxy-3-methylbutanoate + NADP(+) = (2S)-2-acetolactate + NADPH + H(+) [RHEA:22068]
  (2R,3R)-2,3-dihydroxy-3-methylpentanoate + NADP(+) = (S)-2-ethyl-2-hydroxy-3-oxobutanoate + NADPH + H(+) [RHEA:13493]
Step 3 of 4: dihydroxy-acid dehydratase (EC 4.2.1.9). Genes: S40285_03707 (A0A084QPY0)
  (2R)-2,3-dihydroxy-3-methylbutanoate = 3-methyl-2-oxobutanoate + H2O [RHEA:24809]
  (2R,3R)-2,3-dihydroxy-3-methylpentanoate = (S)-3-methyl-2-oxopentanoate + H2O [RHEA:27694]
Step 3 of 4: dihydroxy-acid dehydratase (EC 4.2.1.9). Genes: S40285_00077 (A0A084QYS3)
  (2R,3R)-2,3-dihydroxy-3-methylpentanoate = (S)-3-methyl-2-oxopentanoate + H2O [RHEA:27694]
  (2R)-2,3-dihydroxy-3-methylbutanoate = 3-methyl-2-oxobutanoate + H2O [RHEA:24809]

Not placed at a step:
Other members. Genes: S40285_03024 (A0A084QRN1)

Pathway: L-valine biosynthesis (amino-acid biosynthesis) in Stachybotrys chlorohalonatus IBT 40285.
